Organism: Zea mays
Source: MapMan bin assignment (MapMan store resource 537)

Genes assigned to this bin (6):
- LOC100193488 (uncharacterized LOC100193488)
- LOC100272743 (uncharacterized LOC100272743)
- LOC100278324 (uncharacterized LOC100278324)
- LOC100279524 (THO complex subunit 4)
- LOC100280157 (THO complex subunit 4C)
- LOC100280336 (THO complex subunit 4)

MapMan bin: RNA processing > RNA export > TREX/THO ribonucleoparticle (RNP) trafficking complex > mRNA export adaptor activities > mRNA-binding adaptor (ALY/Tho4)
Identifier: 16.3.2.2.1
Parent bin: RNA processing > RNA export > TREX/THO ribonucleoparticle (RNP) trafficking complex > mRNA export adaptor activities
